Organism: Prasinoderma coloniale
Source: MapMan bin assignment (PLAZA 5.0)

Genes assigned to this bin (1):
- PRCOL_00004575

MapMan bin: Redox homeostasis > glutathione-based redox regulation > glutathione biosynthesis > glutathione synthetase (GS)
Identifier: 10.3.1.2
Parent bin: Redox homeostasis > glutathione-based redox regulation > glutathione biosynthesis
